Organism: Quercus lobata
Source: MapMan bin assignment (PLAZA 5.0)

Genes assigned to this bin (1):
- LOC115975631 (mitochondrial import inner membrane translocase subunit TIM17-2-like)

MapMan bin: Protein translocation > mitochondrion > inner mitochondrion membrane TIM translocation system > component Tim17
Identifier: 23.2.3.4
Parent bin: Protein translocation > mitochondrion > inner mitochondrion membrane TIM translocation system
